PDPK1: predicted functional interactions
Reactome functional interaction network. Organism: Homo sapiens.

PDPK1 has a predicted functional interaction (classifier score) with DDIT4 (0.89), GSK3B (0.92), HSPA1A (0.89), MAPK8 (0.88), MTOR (0.90), PDPK2P (0.92), PEA15 (0.88), PRKACA (0.96), PRKAR2B (0.92), PRKCE (0.97), ULK1 (0.92), YWHAE (0.95).